Organism: Zobellia amurskyensis. Proteins placed by automatic annotation (unreviewed entries).

Sub-pathway: glycine from L-threonine
Step 2 of 2: glycine C-acetyltransferase (EC 2.3.1.29). Genes: kbl (D9O36_08300, A0A7X2ZT03)
  glycine + acetyl-CoA = (2S)-2-amino-3-oxobutanoate + CoA [RHEA:20736]

Pathway: L-threonine degradation via oxydo-reductase pathway (amino-acid degradation) in Zobellia amurskyensis.
